# Evc
Organism: Rattus norvegicus (translated from human by orthology)
Evidence: text mining, prediction, high-throughput screens or automatic expansion of pathway diagrams; not curated as such by hand
Identifier: G3V706

Text-mined or predicted regulation:
- Transcription factors without a cited paper, each regulates transcription of Evc: A0A8I5ZMQ8, Egr1, Foxa1, Gata2 [PAZAR, DoRothEA confidence D]; Relb, Tp53 [ReMap, DoRothEA confidence D]